MapMan bin: Protein translocation > chloroplast > thylakoid membrane Sec1 translocation system > SecE1 component
Species: Ostreococcus lucimarinus
Database: MapMan bin assignment (Mercator4 X4, Ensembl Plants 39)
Identifier: 23.1.5.3
Parent bin: Protein translocation > chloroplast > thylakoid membrane Sec1 translocation system

Genes assigned to this bin (1):
- OSTLU_28740 (predicted protein)
